MapMan bin: Cell division > plastid division > spatial regulation > assembly factor (MinE)
Species: Cucumis sativus
Database: MapMan bin assignment (MapMan store resource 536)
Identifier: 13.5.2.3
Parent bin: Cell division > plastid division > spatial regulation

Genes assigned to this bin (2):
- csav3_5g033110
- csav3_5g025150
